Protoheme biosynthesis in Candidatus Accumulibacter aalborgensis

Class: Porphyrin-containing compound metabolism. Proteins placed by automatic annotation (unreviewed entries).

Sub-pathway: protoheme from protoporphyrin-IX
Step 1 of 1: protoporphyrin ferrochelatase (EC 4.98.1.1); coproporphyrin ferrochelatase (EC 4.99.1.9). Genes: hemH (ACCAA_710017, A0A1A8XWV4)
  heme b + 2 H(+) = protoporphyrin IX + Fe(2+) [RHEA:22584]
  Fe-coproporphyrin III + 2 H(+) = coproporphyrin III + Fe(2+) [RHEA:49572]
